Target: Foxp2
Organism: Rattus norvegicus (translated from human by orthology)
Identifier: A0A8I6AF22

Regulation collected from pathway and interaction resources:
Foxp2 activates Foxp2 [DIP, HINT, IntAct, Lit-BM-17, SIGNOR; PMID 16407075, 24893771, 14701752, 25609649]
Tbr1 activates Foxp2 [SIGNOR; PMID 25232744]
A6IIG2 induces transcription of Foxp2 [TRRUST, DoRothEA confidence D; PMID 23197593]
Binding partners, no direction known: A6J660 [HuRI, IntAct; PMID 25416956, 32296183]; Ctbp1 [HINT, IntAct, Lit-BM-17; PMID 14701752, 24722188, 25416956, 27107012]; F7EW79 [HuRI, IntAct; PMID 25416956, 32296183]; Foxp1 [BioGRID, HINT, HPRD, IntAct, SPIKE; PMID 27224915, 19907493, 24893771, 25027557, 25853299, 26647308, 33961781, 14701752]; Foxp4 [HINT, HPRD, IntAct; PMID 19907493, 25027557, 33961781, 14701752]; Tle5 [HuRI, InnateDB; PMID 25416956]